4-amino-2-methyl-5-diphosphomethylpyrimidine biosynthesis I

Organism: Brachypodium distachyon
Source: BrachypodiumCyc table of 20230103 (computationally predicted pathway/genome database)

Identifier: PWY-6890
Synonyms: HMP-PP biosynthesis
Pathway class: 4-amino-2-methyl-5-diphosphomethylpyrimidine biosynthesis
Part of: superpathway of thiamine diphosphate biosynthesis III (eukaryotes)
Linked pathways: 5-amino-1-(5-phospho-β-D-ribosyl)imidazole -> 5-Aminoimidazole Ribonucleotide Biosynthesis; 4-amino-2-methyl-5-(diphosphooxymethyl)pyrimidine -> thiamine diphosphate biosynthesis I (E. coli); 5-amino-1-(5-phospho-β-D-ribosyl)imidazole -> 5-aminoimidazole ribonucleotide biosynthesis I -> 5-aminoimidazole ribonucleotide biosynthesis II; 4-amino-2-methyl-5-(diphosphooxymethyl)pyrimidine -> thiamine diphosphate biosynthesis I (E. coli)
Evidence in the reference record: experimental

Summary (from the reference record of this pathway):
General Background Thiamin diphosphate, also known as vitamin B1, is known to play a fundamental role in energy metabolism. It is an essential cofactor for a variety of enzymes such as transketolase, pyruvate dehydrogenase, pyruvate decarboxylase, and α-ketoglutarate dehydrogenase [PMID 15326535]. Its discovery followed from the original early research on the anti-beriberi factor found in rice bran. Beriberi, a neurological disease, was particularly prevalent in Asia, where the refining of rice resulted in the removal of the thiamin-containing husk. Thiamin is synthesized de novo by microorganisms, plants and some lower eukaryotes (e.g. Plasmodium), but not by higher eukaryotes, which must obtain it through their diet. Thiamin biosynthesis is composed of the separate formation of the pyrimidine and thiazole moieties, which are subsequently coupled to form thiamine phosphate (see for example thiamine diphosphate biosynthesis II (Bacillus)). About This Pathway This pathway describes the synthesis of the pyrimidine moiety of thiamin. Starting with 5-amino-1-(5-phospho-β-D-ribosyl)imidazole, an intermdiate in purine biosynthesis, two enzymatic steps, catalyzed by ThiC and ThiD, produce 4-amino-2-methyl-5-(diphosphomethyl)pyrimidine. The first reaction is one of the most complicated rearrangement reactions known. The ThiC enzyme belongs to the radical SAM family, all members of which utilize S-adenosyl-L-methionine (SAM) to generate an 5'-deoxyadenosyl radical that in turn serves as an oxidant for a wide variety of enzymatic reactions [PMID 18953358]. The first stage of catalysis is the reduction of SAM to produce L-methionine and a 5-deoxyadenosyl radical, which is generated at the active site. The radical reacts directly with the substrate to catalyze a complex rearrangement reaction that includes two iterative hydrogen atom abstractions (which necessitates the regeneration of the radical following the first abstraction). C1' and C3' of the substrate, which are not inorporated into the product, are converted to formate and carbon monoxide, respectively [PMID 20886485]. The second enzyme, ThiD, is a simple kinase. It is a bifunctional enzyme, and can also phosphorylate 4-amino-2-methyl-5-pyrimidinemethanol, as a part of a thiamin salvage pathway (see thiamine salvage II) [PMID 14973012].

Reactions in order:
1. S-adenosyl-L-methionine + 5-amino-1-(5-phospho-β-D-ribosyl)imidazole => 4-amino-2-methyl-5-(phosphooxymethyl)pyrimidine + 5'-deoxyadenosine + L-methionine + formate + carbon monoxide + 3 H+ (EC 4.1.99.17; PYRIMSYN1-RXN)
   enzyme: phosphomethylpyrimidine synthase, encoded by Bradi1g12550
2. 4-amino-2-methyl-5-(phosphooxymethyl)pyrimidine + ATP => 4-amino-2-methyl-5-(diphosphooxymethyl)pyrimidine + ADP (EC 2.7.4.7; PYRIMSYN3-RXN)
   no enzyme is linked to this step in the database

Genes (1): Bradi1g12550
